Pathway: DNA replication - Aurantiacibacter atlanticus
KEGG pathway ery03030
Organism: Aurantiacibacter atlanticus (Prokaryotes > Bacteria > Alphaproteobacteria > Aurantiacibacter)
The steps and any description are KEGG's general ones. This genome's genes are matched to them by orthology.
Class: Genetic Information Processing > Replication and repair

Genes
* CP97_02090: DNA polymerase III subunit epsilon [K02342; EC 2.7.7.7]
* CP97_09255: DNA polymerase III subunit alpha [K02337; EC 2.7.7.7]
* CP97_08505: DNA polymerase III subunit gamma/tau [K02343; EC 2.7.7.7]
* CP97_10115: DNA polymerase III subunit delta' [K02341; EC 2.7.7.7]
* CP97_01475: DNA polymerase III delta subunit [K02340; EC 2.7.7.7]
* CP97_11430: DNA polymerase III, chi subunit [K02339; EC 2.7.7.7]
* CP97_07915: DNA polymerase III subunit beta [K02338; EC 2.7.7.7]
* CP97_04000: replicative DNA helicase [K02314; EC 5.6.2.3]
* CP97_10400: DNA primase [K02316; EC 2.7.7.101]
* CP97_05100: single-stranded DNA-binding protein [K03111]
* CP97_05150: single-stranded DNA-binding protein [K03111]
* CP97_00600: single-stranded DNA-binding protein [K03111]
* CP97_13380: single-stranded DNA-binding protein [K03111]
* CP97_15076: single stranded DNA-binding protein [K03111]
* CP97_14904: single-stranded DNA-binding protein [K03111]
* CP97_14944: single-stranded DNA-binding protein [K03111]
* CP97_12335: ribonuclease H [K03469; EC 3.1.26.4]
* CP97_10995: ribonuclease HII [K03470; EC 3.1.26.4]
* CP97_03335: DNA polymerase I [K02335; EC 2.7.7.7]
* CP97_07985: NAD-dependent DNA ligase LigA [K01972; EC 6.5.1.2]
